# Vesicle trafficking > ER export trafficking > protein cargo receptor activities > P24 GPI-anchor protein cargo receptor complex > component p24-beta

Organism: Musa acuminata
Source: MapMan bin assignment (PLAZA 5.0)

Genes assigned to this bin (4):
Ma05_g02940 Ma03_g29370 Ma07_g02730 Ma04_g29130

Identifier: 22.1.2.1.1
Parent bin: Vesicle trafficking > ER export trafficking > protein cargo receptor activities > P24 GPI-anchor protein cargo receptor complex
